Fc epsilon RI signaling pathway - Propithecus coquereli (Coquerel's sifaka)
KEGG pathway pcoq04664
Organism: Propithecus coquereli (Coquerel's sifaka) (Eukaryotes > Animals > Mammals > Primates)
Genes are placed on KEGG's reference pathway by orthology. The organism may not use every step.
Class: Organismal Systems > Immune system

Fc epsilon RI-mediated signaling pathways in mast cells are initiated by the interaction of antigen (Ag) with IgE bound to the extracellular domain of the alpha chain of Fc epsilon RI. The activation pathways are regulated both positively and negatively by the interactions of numerous signaling molecules. Mast cells that are thus activated release preformed granules which contain biogenic amines (especially histamines) and proteoglycans (especially heparin). The activation of phospholipase A2 causes the release of membrane lipids followed by development of lipid mediators such as leukotrienes (LTC4, LTD4 and LTE4) and prostaglandins (especially PDG2). There is also secretion of cytokines, the most important of which are TNF-alpha, IL-4 and IL-5. These mediators and cytokines contribute to inflammatory responses.

## Interactions and regulation (reference wiring, genes placed by orthology)
- 105822769 [IGH]/105825941 [IGH] activates the complex of MS4A2 + FCER1A + FCER1G.
- INPP5D inhibits Phosphatidylinositol-3,4,5-trisphosphate.
- Phosphatidylinositol-3,4,5-trisphosphate binds PLCG1/PLCG2.
- PLCG1/PLCG2 activates D-myo-Inositol 1,4,5-trisphosphate.
- LYN activates MS4A2, FCER1G, BTK and SYK by phosphorylation.
- LYN inhibits FYN.
- BTK activates PLCG1/PLCG2 by phosphorylation.
- FYN activates GAB2 by phosphorylation.
- GAB2 activates PIK3CA group (PIK3CA, PIK3CD, PIK3CB, PIK3R3, PIK3R2, PIK3R1).
- PIK3CA group activates PDPK1 and RAC1/RAC2/RAC3.
- PDPK1 activates AKT3/AKT1/AKT2.
- RAC1/RAC2/RAC3 activates MAP2K4/MAP2K7 and MAP2K3/MAP2K6.
- MAP2K3/MAP2K6 activates MAPK14 group (MAPK14, MAPK13, MAPK12, MAPK11).
- MAP2K4/MAP2K7 activates MAPK10/MAPK9/105815999 [JNK].
- SYK activates PLCG1/PLCG2, PIK3CA group, LCP2, VAV1/VAV3/105826682 [VAV] and LAT by phosphorylation.
- SYK activates GAB2.
- SYK binds FCER1G.
- LCP2 activates PLCG1/PLCG2 and VAV1/VAV3/105826682 [VAV].
- VAV1/VAV3/105826682 [VAV] activates RAC1/RAC2/RAC3.
- LAT activates GRB2.
- GRB2 activates SOS1/SOS2.
- SOS1/SOS2 activates HRAS/KRAS/NRAS.
- HRAS/KRAS/NRAS activates RAF1.
- RAF1 activates MAP2K1/MAP2K2.
- MAP2K1/MAP2K2 activates MAPK1/MAPK3 by phosphorylation.
- MAPK1/MAPK3 activates PLA2G4A group (PLA2G4A, PLA2G4B, PLA2G4E, PLA2G4D, PLA2G4F).
- PLA2G4A group activates Arachidonate.
- 105822769 [IGH]/105825941 [IGH] activates the complex of FCER1G + MS4A2 + FCER1A.

## Genes
- ALOX5 (105821653): arachidonate 5-lipoxygenase [K00461; EC 1.13.11.34]
- PIK3CA (105806240): LOW QUALITY PROTEIN: phosphatidylinositol 4,5-bisphosphate 3-kinase catalytic subunit alpha isoform [K00922; EC 2.7.1.153]
- PIK3CD (105824997): phosphatidylinositol 4,5-bisphosphate 3-kinase catalytic subunit delta isoform [K00922; EC 2.7.1.153]
- PIK3CB (105826540): phosphatidylinositol 4,5-bisphosphate 3-kinase catalytic subunit beta isoform [K00922; EC 2.7.1.153]
- PLCG1 (105816581): 1-phosphatidylinositol 4,5-bisphosphate phosphodiesterase gamma-1 isoform X1 [K01116; EC 3.1.4.11]
- PIK3R3 (105814042): phosphatidylinositol 3-kinase regulatory subunit gamma [K02649]
- PIK3R2 (105818191): phosphatidylinositol 3-kinase regulatory subunit beta [K02649]
- PIK3R1 (105826612): phosphatidylinositol 3-kinase regulatory subunit alpha isoform X1 [K02649]
- PRKCA (105820421): protein kinase C alpha type [K02677; EC 2.7.11.13]
- HRAS (105816561): GTPase HRas isoform X1 [K02833]
- INPP5D (105822348): phosphatidylinositol 3,4,5-trisphosphate 5-phosphatase 1 [K03084; EC 3.1.3.86]
- SOS1 (105818006): son of sevenless homolog 1 [K03099]
- SOS2 (105825853): son of sevenless homolog 2 [K03099]
- TNF (105817905): tumor necrosis factor isoform X1 [K03156]
- GRB2 (105824793): growth factor receptor-bound protein 2 [K04364]
- RAF1 (105819002): RAF proto-oncogene serine/threonine-protein kinase isoform X1 [K04366; EC 2.7.11.1]
- MAP2K1 (105810783): dual specificity mitogen-activated protein kinase kinase 1 [K04368; EC 2.7.12.2]
- MAP2K2 (105811965): dual specificity mitogen-activated protein kinase kinase 2 [K04369; EC 2.7.12.2]
- MAPK1 (105810199): mitogen-activated protein kinase 1 [K04371; EC 2.7.11.24]
- MAPK3 (105823104): mitogen-activated protein kinase 3 [K04371; EC 2.7.11.24]
- RAC1 (105805988): ras-related C3 botulinum toxin substrate 1 isoform X1 [K04392]
- MAP2K4 (105818077): dual specificity mitogen-activated protein kinase kinase 4 isoform X1 [K04430; EC 2.7.12.2]
- MAP2K7 (105807933): dual specificity mitogen-activated protein kinase kinase 7 isoform X1 [K04431; EC 2.7.12.2]
- MAP2K3 (105816099): dual specificity mitogen-activated protein kinase kinase 3 [K04432; EC 2.7.12.2]
- MAP2K6 (105824710): dual specificity mitogen-activated protein kinase kinase 6 [K04433; EC 2.7.12.2]
- MAPK10 (105812700): mitogen-activated protein kinase 10 isoform X1 [K04440; EC 2.7.11.24]
- 105815999: mitogen-activated protein kinase 8 [K04440; EC 2.7.11.24]
- MAPK9 (105823643): mitogen-activated protein kinase 9 isoform X1 [K04440; EC 2.7.11.24]
- MAPK14 (105812191): mitogen-activated protein kinase 14 [K04441; EC 2.7.11.24]
- MAPK13 (105812227): mitogen-activated protein kinase 13 [K04441; EC 2.7.11.24]
- MAPK12 (105813949): mitogen-activated protein kinase 12 [K04441; EC 2.7.11.24]
- MAPK11 (105813961): mitogen-activated protein kinase 11 isoform X1 [K04441; EC 2.7.11.24]
- AKT3 (105810397): RAC-gamma serine/threonine-protein kinase isoform X1 [K04456; EC 2.7.11.1]
- AKT1 (105812606): RAC-alpha serine/threonine-protein kinase [K04456; EC 2.7.11.1]
- AKT2 (105820591): RAC-beta serine/threonine-protein kinase [K04456; EC 2.7.11.1]
- CSF2 (105821018): granulocyte-macrophage colony-stimulating factor [K05427]
- IL5 (105821008): interleukin-5 [K05428]
- IL4 (105816021): interleukin-4 isoform X1 [K05430]
- IL13 (105816022): interleukin-13 [K05435]
- FYN (105809082): tyrosine-protein kinase Fyn isoform X1 [K05703; EC 2.7.10.2]
- VAV1 (105811845): proto-oncogene vav [K05730]
- VAV3 (105813732): guanine nucleotide exchange factor VAV3 [K05730]
- 105826682: guanine nucleotide exchange factor VAV [K05730]
- LYN (105824094): tyrosine-protein kinase Lyn isoform X1 [K05854; EC 2.7.10.2]
- SYK (105817784): tyrosine-protein kinase SYK [K05855; EC 2.7.10.2]
- PLCG2 (105813491): 1-phosphatidylinositol 4,5-bisphosphate phosphodiesterase gamma-2 [K05859; EC 3.1.4.11]
- PDPK1 (105813132): 3-phosphoinositide-dependent protein kinase 1 [K06276; EC 2.7.11.1]
- 105822769: immunoglobulin heavy chain [K06856]
- 105825941: immunoglobulin heavy chain [K06856]
- LCP2 (105814637): lymphocyte cytosolic protein 2 [K07361]
- LAT (105806063): linker for activation of T-cells family member 1 [K07362]
- BTK (105814900): tyrosine-protein kinase BTK [K07370; EC 2.7.10.2]
- KRAS (105807545): GTPase KRas [K07827]
- NRAS (105810591): GTPase NRas [K07828]
- RAC2 (105805204): ras-related C3 botulinum toxin substrate 2 [K07860]
- RAC3 (105820016): ras-related C3 botulinum toxin substrate 3 [K07861]
- FCER1G (105806453): high affinity immunoglobulin epsilon receptor subunit gamma [K07983]
- FCER1A (105824460): high affinity immunoglobulin epsilon receptor subunit alpha [K08089]
- MS4A2 (105809942): high affinity immunoglobulin epsilon receptor subunit beta [K08090]
- GAB2 (105815778): GRB2-associated-binding protein 2 [K08091]
- PLA2G4A (105813188): cytosolic phospholipase A2 isoform X1 [K16342; EC 3.1.1.4]
- PLA2G4B (105814232): cytosolic phospholipase A2 beta [K16342; EC 3.1.1.4]
- PLA2G4E (105814234): cytosolic phospholipase A2 epsilon [K16342; EC 3.1.1.4]
- PLA2G4D (105814235): cytosolic phospholipase A2 delta [K16342; EC 3.1.1.4]
- PLA2G4F (105814236): cytosolic phospholipase A2 zeta [K16342; EC 3.1.1.4]
- ALOX5AP (105808480): arachidonate 5-lipoxygenase-activating protein [K20735]
